# Vesicle trafficking > Golgi-ER retrograde trafficking > Coat protein I (COPI) coatomer machinery > coat protein complex > cargo adaptor F-subcomplex > subunit beta

Organism: Oryza sativa Kitaake
Source: MapMan bin assignment (PLAZA 5.0)

Genes assigned to this bin (2):
- OsKitaake01g128400
- OsKitaake11g050800

Identifier: 22.2.1.1.4.1
Parent bin: Vesicle trafficking > Golgi-ER retrograde trafficking > Coat protein I (COPI) coatomer machinery > coat protein complex > cargo adaptor F-subcomplex
